Ubiquinone and other terpenoid-quinone biosynthesis in Aeromonas bestiarum
Subsystem of Aeromonas_bestiarum_S11_bc11_testmultiplegenomes (TheMEMOLab/SalmonMicrobialGenomeAtlas_SMGA), a genome-scale metabolic model of Aeromonas bestiarum. It holds 22 reactions and 17 genes.

- 2-Octaprenyl-3-methyl-6-methoxy-1,4-benzoquinone + NADPH + O2 → H2O + NADP+ + 2-Octaprenyl-3-methyl-5-hydroxy-6-methoxy-1,4-benzoquinone in the cytosol. oxidoreductase, encoded by Aeromonas_bestiarum_S11_bc11__testmultiplegenomes.RAST.CDS.1461.
- S-Adenosyl-L-methionine + 2-Octaprenyl-3-methyl-5-hydroxy-6-methoxy-1,4-benzoquinone ⇌ S-Adenosyl-L-homocysteine + Ubiquinone-8 in the cytosol. 3-demethylubiquinone-9 3-o-methyltransferase, encoded by Aeromonas_bestiarum_S11_bc11__testmultiplegenomes.RAST.CDS.2445 or Aeromonas_bestiarum_S11_bc11__testmultiplegenomes.RAST.CDS.2445.
- chorismate → 4-hydroxybenzoate + Pyruvate in the cytosol. Chorismate pyruvate lyase (EC 4.1.3.40), encoded by Aeromonas_bestiarum_S11_bc11__testmultiplegenomes.RAST.CDS.264.
- 4-hydroxybenzoate + all-trans-Octaprenyl diphosphate → 3-Octaprenyl-4-hydroxybenzoate + Diphosphate in the cytosol. Hydroxybenzoate octaprenyltransferase (EC 2.5.1.39), encoded by Aeromonas_bestiarum_S11_bc11__testmultiplegenomes.RAST.CDS.263.
- 3-Octaprenyl-4-hydroxybenzoate + H+ → 2-Octaprenylphenol + CO2 in the cytosol. Octaprenyl-hydroxybenzoate decarboxylase (EC 4.1.1.98), encoded by Aeromonas_bestiarum_S11_bc11__testmultiplegenomes.RAST.CDS.340.
- 2-Octaprenylphenol + H+ + NADPH + O2 → 2-Octaprenyl-6-hydroxyphenol + H2O + NADP+ in the cytosol. R04987, encoded by Aeromonas_bestiarum_S11_bc11__testmultiplegenomes.RAST.CDS.2092.
- 2-Octaprenyl-6-hydroxyphenol + S-Adenosyl-L-methionine → 2-Octaprenyl-6-methoxyphenol + S-Adenosyl-L-homocysteine + H+ in the cytosol. 2-octaprenyl-6-hydroxyphenol methylase (EC 2.1.1.222), encoded by Aeromonas_bestiarum_S11_bc11__testmultiplegenomes.RAST.CDS.2445 or Aeromonas_bestiarum_S11_bc11__testmultiplegenomes.RAST.CDS.2445.
- 2-Octaprenyl-6-methoxyphenol + 2 ATP + 3 H2O + NAD+ → 2-Octaprenyl-6-methoxy-1,4-benzoquinol + 2 ADP + 3 H+ + NADH + 2 phosphate in the cytosol. 2-octaprenyl-6-methoxyphenol hydroxylase (anaerobic), no gene assigned.
- 2-Octaprenyl-6-methoxy-1,4-benzoquinol + S-Adenosyl-L-methionine → 2-Octaprenyl-3-methyl-6-methoxy- 1,4-benzoquinol + S-Adenosyl-L-homocysteine + H+ in the cytosol. 2-Octaprenyl-6-methoxy-benzoquinol methylase (EC 2.1.1.201), encoded by Aeromonas_bestiarum_S11_bc11__testmultiplegenomes.RAST.CDS.360.
- 2-Octaprenyl-3-methyl-6-methoxy- 1,4-benzoquinol + 2 ATP + 3 H2O + NAD+ → 2-Octaprenyl-3-methyl-5-hydroxy-6-methoxy-1,4-benzoquinol + 2 ADP + 3 H+ + NADH + 2 phosphate in the cytosol. 2-Octaprenyl-3-methyl-6-methoxy-1,4-benzoquinol hydroxylase (anaerobic), no gene assigned.
- 2-Octaprenyl-3-methyl-5-hydroxy-6-methoxy-1,4-benzoquinol + S-Adenosyl-L-methionine → S-Adenosyl-L-homocysteine + H+ + Ubiquinol-8 in the cytosol. 3-Dimethylubiquinonol 3-methyltransferase (EC 2.1.1.64), encoded by Aeromonas_bestiarum_S11_bc11__testmultiplegenomes.RAST.CDS.2445.
- 2-Octaprenyl-6-methoxyphenol + NADPH + O2 → 2-Octaprenyl-6-methoxy-1,4-benzoquinone + H2O + H+ + NADP+ in the cytosol. rxn03396, encoded by Aeromonas_bestiarum_S11_bc11__testmultiplegenomes.RAST.CDS.2091 or Aeromonas_bestiarum_S11_bc11__testmultiplegenomes.RAST.CDS.2090.
- 2-Octaprenylphenol + 2 ATP + 3 H2O + NAD+ → 2-Octaprenyl-6-hydroxyphenol + 2 ADP + 3 H+ + NADH + 2 phosphate in the cytosol. 2-Octaprenylphenol hydroxylase (anaerobic), no gene assigned.
- chorismate ⇌ Isochorismate in the cytosol. isochorismate synthase (EC 5.4.4.2), encoded by Aeromonas_bestiarum_S11_bc11__testmultiplegenomes.RAST.CDS.2266 or (Aeromonas_bestiarum_S11_bc11__testmultiplegenomes.RAST.CDS.2266 or Aeromonas_bestiarum_S11_bc11__testmultiplegenomes.RAST.CDS.4391) or Aeromonas_bestiarum_S11_bc11__testmultiplegenomes.RAST.CDS.4391.
- 2-Oxoglutarate + H+ + Isochorismate → 2-Succinyl-5-enolpyruvyl-6-hydroxy-3-cyclohexene-1-carboxylate + CO2 in the cytosol. 2-succinyl-5-enolpyruvyl-6-hydroxy-3-cyclohexene-1-carboxylic-acid synthase, encoded by Aeromonas_bestiarum_S11_bc11__testmultiplegenomes.RAST.CDS.4392.
- 2-Succinyl-5-enolpyruvyl-6-hydroxy-3-cyclohexene-1-carboxylate → 2-Succinyl-6-hydroxy-2,4-cyclohexadiene-1-carboxylate + Pyruvate in the cytosol. 2-succinyl-6-hydroxy-2,4-cyclohexadiene-1-carboxylate synthase (EC 4.2.99.20), encoded by Aeromonas_bestiarum_S11_bc11__testmultiplegenomes.RAST.CDS.4393.
- 2-Succinyl-6-hydroxy-2,4-cyclohexadiene-1-carboxylate → H2O + o-Succinylbenzoate in the cytosol. O-succinylbenzoate-CoA synthase (EC 4.2.1.113), encoded by Aeromonas_bestiarum_S11_bc11__testmultiplegenomes.RAST.CDS.4395.
- ATP + CoA + o-Succinylbenzoate → AMP + Diphosphate + O-Succinylbenzoyl-CoA in the cytosol. o-succinylbenzoate-CoA ligase (EC 6.2.1.26), encoded by Aeromonas_bestiarum_S11_bc11__testmultiplegenomes.RAST.CDS.4396.
- H+ + O-Succinylbenzoyl-CoA → 1,4-Dihydroxy-2-naphthoyl-CoA + H2O in the cytosol. 1,4-dihydroxy-2-naphthoyl-CoA synthase, encoded by Aeromonas_bestiarum_S11_bc11__testmultiplegenomes.RAST.CDS.4394.
- O-Succinylbenzoyl-CoA → CoA + 1,4-Dihydroxy-2-naphthoate in the cytosol. naphthoate synthase (EC 4.1.3.36), encoded by Aeromonas_bestiarum_S11_bc11__testmultiplegenomes.RAST.CDS.4394.
- 1,4-Dihydroxy-2-naphthoate + H+ + all-trans-Octaprenyl diphosphate → 2-Demethylmenaquinol 8 + CO2 + Diphosphate in the cytosol. 1,4-dihydroxy-2-naphthoate octaprenyltransferase (EC 2.5.1.74), encoded by Aeromonas_bestiarum_S11_bc11__testmultiplegenomes.RAST.CDS.4389.
- 2-Demethylmenaquinol 8 + S-Adenosyl-L-methionine → S-Adenosyl-L-homocysteine + H+ + Menaquinol 8 in the cytosol. S-adenosylmethione:2-demthylmenaquinole methyltransferase (menaquinone 8) (EC 2.1.1.163), encoded by Aeromonas_bestiarum_S11_bc11__testmultiplegenomes.RAST.CDS.360.